Organism: Listeria monocytogenes 10403S
Source: 10403s_RastCyc 1.0.2.1
This pathway was predicted computationally in this organism.

Steps:
1. cytidine + GTP => H+ + CMP + GDP (EC 2.7.1)
   no enzyme is linked to this step in the database
2. ATP + CMP <=> ADP + CDP (EC 2.7.4.25)
   no enzyme is linked to this step in the database
3. CDP + ATP <=> CTP + ADP (EC 2.7.4.6)
   enzyme: Nucleoside diphosphate kinase (EC 2.7.4.6), encoded by LMRG_01076
4. H2O + cytidine <=> uridine + ammonia (EC 3.5.4.5)
   enzyme: Cytidine deaminase (EC 3.5.4.5), encoded by LMRG_00915
5. phosphate + uridine => α-D-ribose-1-phosphate + uracil (EC 2.4.2.3)
   no enzyme is linked to this step in the database
6. H2O + cytosine => ammonia + uracil (EC 3.5.4.1)
   no enzyme is linked to this step in the database
7. 5-phospho-α-D-ribose 1-diphosphate + uracil => diphosphate + uridine-5'-phosphate (EC 2.4.2.9)
   enzyme: Uracil phosphoribosyltransferase (EC 2.4.2.9) / Pyrimidine operon regulatory protein PyrR, encoded by LMRG_00987
   follows step 5
8. uridine + GTP => H+ + uridine-5'-phosphate + GDP (EC 2.7.1.48)
   enzyme: Uridine kinase (EC 2.7.1.48) [C1], encoded by LMRG_01473
   follows step 4

Genes (4): LMRG_01076, LMRG_00915, LMRG_00987, LMRG_01473

The pathway described above is: salvage pathways of pyrimidine ribonucleotides

Identifier: PWY0-163
Synonyms: pyrimidine ribonucleotide/ribonucleoside metabolism
Pathway class: Pyrimidine Nucleotides Salvage
Linked pathways: uridine-5'-phosphate -> pyrimidine ribonucleotides de novo biosynthesis
Evidence: computational
